Protein glycosylation in Poritiphilus flavus

Class: Protein modification. Proteins placed by automatic annotation (unreviewed entries).

Other members. Genes: GTQ38_00010 (A0A6L9E6P3), GTQ38_03890 (A0A6L9E8M2)
